GDP-L-fucose biosynthesis via de novo pathway in Hylia prasina

Class: Nucleotide-sugar biosynthesis. Proteins placed by automatic annotation (unreviewed entries).

Sub-pathway: GDP-L-fucose from GDP-alpha-D-mannose
Step 1 of 2: GDP-mannose 4,6-dehydratase (EC 4.2.1.47). Genes: Gmds (HYLPRA_R13690, A0A7K5WBX2)
  GDP-alpha-D-mannose = GDP-4-dehydro-alpha-D-rhamnose + H2O [RHEA:23820]

Not placed at a step:
Other members. Genes: Tsta3 (HYLPRA_R01003, A0A7K5WAG6)
